Organism: Lachnellula occidentalis. Proteins placed by automatic annotation (unreviewed entries).

Sub-pathway: 2-oxobutanoate from L-threonine
Step 1 of 1: threonine ammonia-lyase (EC 4.3.1.19). Genes: ILV1 (LOCC1_G008571, A0A8H8RC26)
  L-threonine = 2-oxobutanoate + NH4(+) [RHEA:22108]

Sub-pathway: L-isoleucine from 2-oxobutanoate
Step 1 of 4: acetolactate synthase (EC 2.2.1.6). Genes: ILV2 (LOCC1_G008167, A0A8H8U5Y9)
  2 pyruvate + H(+) = (2S)-2-acetolactate + CO2 [RHEA:25249]
Step 2 of 4: ketol-acid reductoisomerase (NADP(+)) (EC 1.1.1.86); ketol-acid reductoisomerase [NAD(P)(+)] (EC 1.1.1.383). Genes: ilv-2 (LOCC1_G000531, A0A8H8S9V9)
  (2R)-2,3-dihydroxy-3-methylbutanoate + NADP(+) = (2S)-2-acetolactate + NADPH + H(+) [RHEA:22068]
  (2R,3R)-2,3-dihydroxy-3-methylpentanoate + NADP(+) = (S)-2-ethyl-2-hydroxy-3-oxobutanoate + NADPH + H(+) [RHEA:13493]
Step 3 of 4: dihydroxy-acid dehydratase (EC 4.2.1.9). Genes: LOCC1_G002677 (A0A8H8UJX3)
  (2R)-2,3-dihydroxy-3-methylbutanoate = 3-methyl-2-oxobutanoate + H2O [RHEA:24809]
  (2R,3R)-2,3-dihydroxy-3-methylpentanoate = (S)-3-methyl-2-oxopentanoate + H2O [RHEA:27694]
Step 3 of 4: dihydroxy-acid dehydratase (EC 4.2.1.9). Genes: LOCC1_G002354 (A0A8H8S8A4)
  (2R,3R)-2,3-dihydroxy-3-methylpentanoate = (S)-3-methyl-2-oxopentanoate + H2O [RHEA:27694]
  (2R)-2,3-dihydroxy-3-methylbutanoate = 3-methyl-2-oxobutanoate + H2O [RHEA:24809]

Not placed at a step:
Other members. Genes: ILV6 (LOCC1_G000129, A0A8H8UIH2)

Pathway: L-isoleucine biosynthesis (amino-acid biosynthesis) in Lachnellula occidentalis.
